Organism: Panicum virgatum
Source: PlantRegMap (part 1 of 2)

Genes with the motif in their promoter (2239):
Pavir.9KG256500 Pavir.9NG253900 Pavir.9NG713500 Pavir.J752500 Pavir.1NG194400 Pavir.5KG052500 Pavir.9NG618800 Pavir.3KG136400 Pavir.1KG277000 Pavir.1NG094900 Pavir.7KG286300 Pavir.5NG310800 Pavir.9NG425400 Pavir.J617800 Pavir.6NG143200 Pavir.9NG463900 Pavir.J616500 Pavir.1NG513500 Pavir.9NG280900 Pavir.9NG753700 Pavir.9NG752200 Pavir.1NG515200 Pavir.4KG023100 Pavir.1KG068700 Pavir.4KG052100
Pavir.2KG590800 Pavir.9KG089800 Pavir.2KG584900 Pavir.8NG095700 Pavir.5NG489700 Pavir.5NG137000 Pavir.9KG632400 Pavir.5KG040100 Pavir.7NG322800 Pavir.7NG115000 Pavir.5NG232400 Pavir.2KG436700 Pavir.9KG548100 Pavir.J049600 Pavir.3NG189700 Pavir.3NG325500 Pavir.6KG413300 Pavir.8KG031600 Pavir.1KG220200 Pavir.2KG412300 Pavir.5NG620500 Pavir.7KG357600 Pavir.1KG406100 Pavir.J152500 Pavir.2NG258100
Pavir.2NG172400 Pavir.3KG226200 Pavir.9NG241900 Pavir.4KG040300 Pavir.1KG106200 Pavir.6KG050800 Pavir.J709200 Pavir.6NG355200 Pavir.5NG006700 Pavir.9KG537200 Pavir.9NG755300 Pavir.9NG321500 Pavir.7NG076300 Pavir.6KG145300 Pavir.1NG035300 Pavir.7KG274800 Pavir.2NG573100 Pavir.2KG524200 Pavir.8NG271700 Pavir.9NG789100 Pavir.2NG559400 Pavir.1NG453800 Pavir.6KG299400 Pavir.3KG330500 Pavir.6KG223600
Pavir.6KG159000 Pavir.5NG535900 Pavir.9KG044300 Pavir.5KG714600 Pavir.1KG079200 Pavir.J492100 Pavir.3KG536000 Pavir.1NG450000 Pavir.7KG366300 Pavir.8KG019400 Pavir.7NG140300 Pavir.6NG362700 Pavir.7KG169900 Pavir.1KG100200 Pavir.5NG614400 Pavir.6KG082000 Pavir.3NG096900 Pavir.1KG543300 Pavir.3NG058900 Pavir.7KG242800 Pavir.7KG367400 Pavir.7NG338000 Pavir.1KG287200 Pavir.4KG282500 Pavir.6KG259900
Pavir.J357800 Pavir.7KG205100 Pavir.8KG185100 Pavir.2KG119800 Pavir.5NG291400 Pavir.9KG097500 Pavir.2KG013800 Pavir.5KG613800 Pavir.5KG437200 Pavir.2NG526200 Pavir.2NG504100 Pavir.8NG086100 Pavir.1KG193000 Pavir.1NG023600 Pavir.2NG437000 Pavir.J079100 Pavir.2NG314200 Pavir.J651800 Pavir.1NG308800 Pavir.8NG285400 Pavir.5NG511700 Pavir.7NG209600 Pavir.J172300 Pavir.2KG201000 Pavir.5NG082500
Pavir.6NG028500 Pavir.8NG320500 Pavir.2KG234800 Pavir.8NG024800 Pavir.5NG595900 Pavir.4NG116300 Pavir.6KG018800 Pavir.9NG327200 Pavir.2KG593600 Pavir.8KG127500 Pavir.9NG403100 Pavir.3KG480600 Pavir.3KG206700 Pavir.4KG031200 Pavir.8NG162600 Pavir.4NG323000 Pavir.4KG079700 Pavir.2NG440500 Pavir.4KG179500 Pavir.1KG139900 Pavir.2KG223600 Pavir.4NG025400 Pavir.1KG066200 Pavir.J262100 Pavir.9NG645700
Pavir.9NG621000 Pavir.4KG077100 Pavir.6NG258500 Pavir.3KG371100 Pavir.8NG236400 Pavir.9KG478800 Pavir.1NG474600 Pavir.7KG309200 Pavir.9NG041700 Pavir.9KG572100 Pavir.2NG182000 Pavir.6NG040400 Pavir.7NG080800 Pavir.5NG333600 Pavir.8KG208300 Pavir.3KG339700 Pavir.9NG646400 Pavir.4NG049400 Pavir.1NG345800 Pavir.4NG302100 Pavir.4KG009300 Pavir.8KG376100 Pavir.9NG447800 Pavir.2KG521400 Pavir.1NG264900
Pavir.7KG131300 Pavir.1NG433700 Pavir.3KG306400 Pavir.9NG590300 Pavir.1KG078500 Pavir.6KG367700 Pavir.5KG357900 Pavir.3KG376800 Pavir.5KG163900 Pavir.J300000 Pavir.8KG073000 Pavir.2KG174000 Pavir.4KG272700 Pavir.3NG216600 Pavir.3NG154000 Pavir.5KG484200 Pavir.J571300 Pavir.7KG168500 Pavir.9NG374800 Pavir.8NG245600 Pavir.5NG202100 Pavir.5KG687600 Pavir.9NG685500 Pavir.1KG198300 Pavir.1NG073000
Pavir.1KG498600 Pavir.3KG329900 Pavir.8NG323600 Pavir.3KG569000 Pavir.1KG215000 Pavir.7NG370000 Pavir.2KG259800 Pavir.7KG420900 Pavir.8NG103800 Pavir.3NG065900 Pavir.4KG004900 Pavir.3KG155800 Pavir.8KG362900 Pavir.J571600 Pavir.1KG094000 Pavir.3KG431300 Pavir.2KG067900 Pavir.1NG337800 Pavir.5KG519300 Pavir.9NG040100 Pavir.J279800 Pavir.9KG648900 Pavir.7NG258600 Pavir.3KG243900 Pavir.9NG001800
Pavir.5NG253900 Pavir.4NG224800 Pavir.2KG383700 Pavir.9NG047600 Pavir.6NG180700 Pavir.1NG188100 Pavir.2NG488800 Pavir.9KG060200 Pavir.5KG109000 Pavir.2NG014300 Pavir.3NG057000 Pavir.1KG364500 Pavir.5KG775200 Pavir.4NG057100 Pavir.2KG450900 Pavir.2KG338000 Pavir.1KG179000 Pavir.2KG508500 Pavir.4KG134400 Pavir.7KG116400 Pavir.9NG673900 Pavir.5KG642100 Pavir.7KG065100 Pavir.6KG110800 Pavir.5NG200400
Pavir.1KG030000 Pavir.1NG285700 Pavir.1KG237500 Pavir.5KG662200 Pavir.J504700 Pavir.7KG072200 Pavir.1NG181800 Pavir.5KG059200 Pavir.6NG048500 Pavir.4KG392900 Pavir.9NG498700 Pavir.2KG119200 Pavir.2NG197200 Pavir.9NG708500 Pavir.3NG227900 Pavir.1KG225100 Pavir.9NG133500 Pavir.J266100 Pavir.J523000 Pavir.9KG136600 Pavir.7KG387900 Pavir.8KG138600 Pavir.7KG045100 Pavir.2KG485600 Pavir.1KG358000
Pavir.1NG245300 Pavir.2KG255800 Pavir.6KG307400 Pavir.6KG165700 Pavir.5KG662100 Pavir.4KG261600 Pavir.5KG248000 Pavir.8NG297400 Pavir.5NG209200 Pavir.5NG045100 Pavir.4NG073300 Pavir.8NG313000 Pavir.5KG192600 Pavir.J061400 Pavir.9NG542200 Pavir.9KG437700 Pavir.3KG034800 Pavir.1NG531100 Pavir.8KG364200 Pavir.3KG461900 Pavir.1KG556300 Pavir.6KG190500 Pavir.2NG206400 Pavir.2KG515300 Pavir.4NG281700
Pavir.5KG352700 Pavir.8NG277200 Pavir.2NG111100 Pavir.7KG302400 Pavir.1NG548400 Pavir.3NG249100 Pavir.3KG531400 Pavir.4NG078100 Pavir.7NG208400 Pavir.5KG533100 Pavir.5KG297800 Pavir.9NG340400 Pavir.8NG148000 Pavir.8KG035700 Pavir.8KG256400 Pavir.2KG541900 Pavir.4NG008500 Pavir.6KG212700 Pavir.1NG548300 Pavir.6NG062700 Pavir.4KG180700 Pavir.6NG242200 Pavir.9NG685600 Pavir.9NG212900 Pavir.2NG501100
Pavir.9NG672300 Pavir.2KG053800 Pavir.4KG382500 Pavir.2KG568200 Pavir.2NG250100 Pavir.9NG228400 Pavir.3KG541800 Pavir.2NG264600 Pavir.6NG275200 Pavir.7NG356100 Pavir.5KG773700 Pavir.1KG470000 Pavir.6NG182800 Pavir.8NG279400 Pavir.9KG076100 Pavir.6NG266700 Pavir.2NG198700 Pavir.6KG285300 Pavir.5KG600500 Pavir.5KG386100 Pavir.5KG741200 Pavir.3KG163900 Pavir.3KG224500 Pavir.7KG267200 Pavir.1KG508900
Pavir.2NG371400 Pavir.1KG522200 Pavir.6NG318100 Pavir.5NG405400 Pavir.2KG129000 Pavir.1NG475600 Pavir.7KG421800 Pavir.9KG284500 Pavir.9NG446600 Pavir.4NG218100 Pavir.2NG387100 Pavir.2NG214100 Pavir.5NG135700 Pavir.1NG042200 Pavir.1NG456700 Pavir.7NG071200 Pavir.9KG229300 Pavir.3KG182700 Pavir.2NG067600 Pavir.7NG194000 Pavir.5KG629400 Pavir.J607300 Pavir.5NG583900 Pavir.9NG347300 Pavir.6KG268600
Pavir.6NG266400 Pavir.8KG259900 Pavir.6NG024100 Pavir.8KG190200 Pavir.5KG673600 Pavir.4NG338300 Pavir.2NG291200 Pavir.3KG368400 Pavir.4NG259300 Pavir.1NG044200 Pavir.9KG648400 Pavir.1NG003700 Pavir.1KG461100 Pavir.7NG271200 Pavir.8KG295800 Pavir.9KG406100 Pavir.9KG214300 Pavir.2KG073300 Pavir.8KG192900 Pavir.1NG418900 Pavir.2KG436900 Pavir.2KG539700 Pavir.6NG030700 Pavir.3KG180900 Pavir.1NG317500
Pavir.7NG166600 Pavir.1KG451400 Pavir.1KG364600 Pavir.2KG154500 Pavir.J617600 Pavir.7KG327500 Pavir.6NG342400 Pavir.7KG305000 Pavir.9KG620200 Pavir.7KG072300 Pavir.J789300 Pavir.7KG189300 Pavir.4KG282200 Pavir.J287300 Pavir.1NG443200 Pavir.1KG351800 Pavir.3NG284600 Pavir.8NG250400 Pavir.5KG277100 Pavir.1KG186300 Pavir.9NG805500 Pavir.4NG327000 Pavir.5NG492500 Pavir.8KG294900 Pavir.1NG334600
Pavir.9KG128200 Pavir.9KG284800 Pavir.8KG369300 Pavir.2KG168600 Pavir.6NG352200 Pavir.8KG221600 Pavir.8KG042700 Pavir.1NG416800 Pavir.4NG292500 Pavir.3NG107400 Pavir.1KG411400 Pavir.6NG352100 Pavir.3KG425400 Pavir.9NG514900 Pavir.5KG335500 Pavir.1NG241100 Pavir.5KG430700 Pavir.3NG282400 Pavir.J385300 Pavir.2KG428000 Pavir.7KG359600 Pavir.9NG514000 Pavir.9KG650900 Pavir.4KG139100 Pavir.7KG074800
Pavir.1NG472600 Pavir.6KG002100 Pavir.8KG323400 Pavir.3NG182000 Pavir.2KG225400 Pavir.J202000 Pavir.8KG319100 Pavir.5KG662500 Pavir.J591600 Pavir.2NG403600 Pavir.4NG022700 Pavir.7KG134600 Pavir.8KG321700 Pavir.4KG053000 Pavir.9NG026500 Pavir.1NG374700 Pavir.1KG441600 Pavir.J444000 Pavir.2KG161300 Pavir.J564200 Pavir.9KG181700 Pavir.J579400 Pavir.6NG124800 Pavir.2KG577800 Pavir.2NG322900
Pavir.2NG574600 Pavir.8KG333600 Pavir.2NG592200 Pavir.3KG262100 Pavir.1KG545900 Pavir.2KG131000 Pavir.5KG000800 Pavir.4NG092900 Pavir.1NG375900 Pavir.J660300 Pavir.J580900 Pavir.1NG195600 Pavir.9KG341700 Pavir.J410000 Pavir.1NG035400 Pavir.5NG244100 Pavir.J204900 Pavir.7KG068300 Pavir.5KG604100 Pavir.6NG188200 Pavir.2KG304400 Pavir.2KG070000 Pavir.3KG194400 Pavir.2KG076800 Pavir.3KG207900
Pavir.3NG131800 Pavir.2NG025500 Pavir.J472500 Pavir.1NG513400 Pavir.2NG061100 Pavir.8KG057500 Pavir.5NG442500 Pavir.5NG364000 Pavir.9KG349900 Pavir.3KG259500 Pavir.6KG244900 Pavir.6KG013500 Pavir.8NG310500 Pavir.2NG344000 Pavir.6KG239700 Pavir.6KG236100 Pavir.1KG233900 Pavir.3NG030300 Pavir.9KG125400 Pavir.6KG374900 Pavir.3KG110100 Pavir.8NG315000 Pavir.8KG253200 Pavir.2NG397100 Pavir.2NG296900
Pavir.1NG318100 Pavir.5NG569000 Pavir.2KG530200 Pavir.J288700 Pavir.8NG030800 Pavir.6KG345400 Pavir.1NG223300 Pavir.1NG078600 Pavir.2KG190400 Pavir.4NG135800 Pavir.8NG300800 Pavir.3KG117200 Pavir.2KG596100 Pavir.4NG057200 Pavir.7NG076100 Pavir.8NG320400 Pavir.7NG315900 Pavir.3NG210400 Pavir.1KG253700 Pavir.9NG460000 Pavir.6NG134400 Pavir.4NG005100 Pavir.1NG277800 Pavir.2KG165700 Pavir.4KG220100
Pavir.3NG028400 Pavir.1KG049200 Pavir.1KG031100 Pavir.5KG742500 Pavir.1KG539100 Pavir.1NG556900 Pavir.4KG072100 Pavir.4NG221700 Pavir.9KG210400 Pavir.3NG008000 Pavir.7NG043300 Pavir.1KG050700 Pavir.1NG170300 Pavir.1NG524900 Pavir.1KG366000 Pavir.2KG107900 Pavir.4KG387600 Pavir.5NG170300 Pavir.2KG349300 Pavir.5NG123000 Pavir.3NG237000 Pavir.9KG386200 Pavir.7KG261100 Pavir.3NG242300 Pavir.5NG566900
Pavir.5KG120400 Pavir.5KG387000 Pavir.3KG031000 Pavir.6NG142800 Pavir.2KG018000 Pavir.1NG486000 Pavir.3NG146500 Pavir.7KG032500 Pavir.4NG122400 Pavir.1KG041600 Pavir.5KG036200 Pavir.9KG060100 Pavir.8NG174200 Pavir.9NG601400 Pavir.1KG373000 Pavir.4KG274200 Pavir.7NG154500 Pavir.9NG568200 Pavir.7NG028400 Pavir.1KG178100 Pavir.2NG220000 Pavir.9NG563500 Pavir.9KG236100 Pavir.1KG417400 Pavir.4KG388200
Pavir.5KG391600 Pavir.6KG031800 Pavir.6KG317200 Pavir.9NG785900 Pavir.2NG532000 Pavir.9KG216700 Pavir.5KG042800 Pavir.2NG375700 Pavir.8NG002000 Pavir.2NG088600 Pavir.7KG390700 Pavir.2KG442600 Pavir.8KG054600 Pavir.5KG083900 Pavir.2KG480500 Pavir.5NG469600 Pavir.2NG321900 Pavir.3KG148700 Pavir.4KG225600 Pavir.3NG259700 Pavir.6KG088700 Pavir.1NG360100 Pavir.9NG431200 Pavir.6NG219300 Pavir.4KG095800
Pavir.1KG080400 Pavir.8NG314900 Pavir.4NG342500 Pavir.9KG182600 Pavir.8KG258300 Pavir.2KG281300 Pavir.2KG215100 Pavir.4NG287500 Pavir.7NG201100 Pavir.3NG269300 Pavir.4NG055400 Pavir.2KG510400 Pavir.9NG133100 Pavir.1KG107700 Pavir.1KG501800 Pavir.6KG126300 Pavir.6NG148200 Pavir.4KG033100 Pavir.1KG228200 Pavir.5NG027100 Pavir.2KG177100 Pavir.6NG112000 Pavir.7KG327600 Pavir.1KG144700 Pavir.7NG294800
Pavir.4KG121500 Pavir.7NG360100 Pavir.1KG224100 Pavir.5KG607100 Pavir.5NG385400 Pavir.5KG287500 Pavir.9NG646900 Pavir.9NG290200 Pavir.6NG267600 Pavir.1KG244200 Pavir.8NG333800 Pavir.J064800 Pavir.9NG011600 Pavir.J438900 Pavir.7NG334100 Pavir.5KG332200 Pavir.2KG492000 Pavir.J132700 Pavir.6KG104400 Pavir.5KG623100 Pavir.3NG291500 Pavir.8NG081400 Pavir.2KG322600 Pavir.4KG074500 Pavir.1KG025200
Pavir.8KG355800 Pavir.5NG481600 Pavir.9NG318200 Pavir.9NG408200 Pavir.2NG418800 Pavir.1KG313100 Pavir.4NG153800 Pavir.1KG015600 Pavir.J228600 Pavir.9NG694000 Pavir.8KG105500 Pavir.2NG214400 Pavir.4KG333200 Pavir.7NG318000 Pavir.J312200 Pavir.J409700 Pavir.1KG500400 Pavir.6KG405700 Pavir.2NG039900 Pavir.2NG385300 Pavir.J484300 Pavir.5NG241000 Pavir.1KG330900 Pavir.1KG379300 Pavir.5KG208600
Pavir.7NG213700 Pavir.2NG358600 Pavir.1KG195300 Pavir.3NG029600 Pavir.9NG761400 Pavir.1NG067100 Pavir.2KG524300 Pavir.2KG321500 Pavir.6NG351400 Pavir.8KG239300 Pavir.2NG016800 Pavir.4NG017200 Pavir.8NG130200 Pavir.6KG306500 Pavir.8KG278500 Pavir.5NG356300 Pavir.3KG041000 Pavir.4KG198500 Pavir.9NG660100 Pavir.5KG563200 Pavir.6KG239500 Pavir.5NG034400 Pavir.8KG072800 Pavir.3KG025700 Pavir.4KG138200
Pavir.2NG343400 Pavir.3KG535400 Pavir.7KG332300 Pavir.2NG425500 Pavir.2KG463700 Pavir.9KG390700 Pavir.5NG090100 Pavir.5KG605500 Pavir.9KG415700 Pavir.9NG640200 Pavir.2KG311500 Pavir.2NG361300 Pavir.9KG450900 Pavir.8NG036000 Pavir.9KG059300 Pavir.6KG107900 Pavir.9NG445700 Pavir.2NG594900 Pavir.J423000 Pavir.3KG515600 Pavir.J126900 Pavir.J553300 Pavir.6NG074800 Pavir.8NG286100 Pavir.5KG710000
Pavir.1KG366100 Pavir.7KG012200 Pavir.5KG015900 Pavir.5KG610100 Pavir.4NG127400 Pavir.9KG273100 Pavir.2KG579500 Pavir.3KG025300 Pavir.3KG266600 Pavir.6NG214900 Pavir.9NG638100 Pavir.7KG369400 Pavir.5KG171300 Pavir.7NG096100 Pavir.9KG006500 Pavir.7NG301200 Pavir.7NG407500 Pavir.2NG057200 Pavir.4KG001500 Pavir.3KG471900 Pavir.9KG050600 Pavir.1KG048100 Pavir.5KG626300 Pavir.8NG133400 Pavir.3NG228200
Pavir.8NG123000 Pavir.8KG172700 Pavir.9KG528300 Pavir.8KG271400 Pavir.2KG098100 Pavir.1KG457800 Pavir.9NG054900 Pavir.1KG428800 Pavir.5KG508700 Pavir.3KG303700 Pavir.6KG090700 Pavir.3KG213900 Pavir.6KG259800 Pavir.2NG345100 Pavir.2NG234400 Pavir.5KG496300 Pavir.J571700 Pavir.7KG422000 Pavir.3KG488300 Pavir.4KG151700 Pavir.1NG381200 Pavir.5KG097400 Pavir.8KG390000 Pavir.1KG483800 Pavir.1KG389300
Pavir.9NG754100 Pavir.8NG090600 Pavir.2NG363600 Pavir.8KG248400 Pavir.9NG198200 Pavir.1NG560200 Pavir.4NG296600 Pavir.4NG283000 Pavir.2NG117700 Pavir.1NG084400 Pavir.4NG084300 Pavir.2KG508300 Pavir.7KG368900 Pavir.5NG320700 Pavir.5KG512800 Pavir.4KG201500 Pavir.1KG167500 Pavir.9NG151400 Pavir.5NG094100 Pavir.8NG081600 Pavir.6NG366300 Pavir.2KG263300 Pavir.4NG026000 Pavir.1KG220100 Pavir.7KG367500
Pavir.9KG146700 Pavir.3NG277800 Pavir.4KG356600 Pavir.9NG699100 Pavir.J237400 Pavir.2NG633700 Pavir.2KG472800 Pavir.4KG144900 Pavir.6NG028600 Pavir.2NG506300 Pavir.3KG018700 Pavir.6NG328700 Pavir.6NG299000 Pavir.4NG198200 Pavir.1KG526800 Pavir.7KG133200 Pavir.3KG032100 Pavir.5NG355100 Pavir.8NG116500 Pavir.5NG184200 Pavir.4NG209800 Pavir.2NG274500 Pavir.4NG006800 Pavir.5KG203800 Pavir.9NG472000
Pavir.4KG202600 Pavir.8KG243600 Pavir.2NG175500 Pavir.1NG402300 Pavir.9KG434600 Pavir.J358800 Pavir.5KG635800 Pavir.9NG172100 Pavir.7NG081900 Pavir.2KG430800 Pavir.7NG041900 Pavir.4NG005200 Pavir.6NG288000 Pavir.2NG598500 Pavir.7NG211900 Pavir.7NG449100 Pavir.3KG445500 Pavir.7NG425800 Pavir.6NG361700 Pavir.2NG414500 Pavir.9NG520600 Pavir.2NG405900 Pavir.5KG733900 Pavir.5KG705100 Pavir.1KG318200
Pavir.8KG344900 Pavir.2NG212800 Pavir.7KG102500 Pavir.5KG150200 Pavir.5KG120200 Pavir.3NG144800 Pavir.5KG058900 Pavir.1KG302400 Pavir.9NG477600 Pavir.4KG255900 Pavir.1KG495100 Pavir.9NG093400 Pavir.5NG342200 Pavir.3KG521900 Pavir.4KG151600 Pavir.1NG018700 Pavir.9NG134300 Pavir.5NG574400 Pavir.7KG222300 Pavir.2NG133400 Pavir.1KG465800 Pavir.2NG378400 Pavir.8KG351800 Pavir.4KG093000 Pavir.2NG568900
Pavir.8KG271100 Pavir.6NG328600 Pavir.1KG190100 Pavir.1NG170400 Pavir.7NG138100 Pavir.6NG020300 Pavir.5KG618200 Pavir.2NG124900 Pavir.5NG643200 Pavir.1NG252100 Pavir.2KG067500 Pavir.3KG461600 Pavir.2NG149600 Pavir.5NG470800 Pavir.5KG408500 Pavir.3NG051500 Pavir.1KG145600 Pavir.9NG120600 Pavir.3KG330400 Pavir.5KG639900 Pavir.9NG605700 Pavir.8KG075700 Pavir.9NG520700 Pavir.1KG033900 Pavir.8KG389800
Pavir.5NG487900 Pavir.4NG263700 Pavir.5NG296700 Pavir.9KG098300 Pavir.4NG152000 Pavir.2NG540700 Pavir.6KG235700 Pavir.3NG189600 Pavir.J195000 Pavir.5KG399500 Pavir.8KG062200 Pavir.8KG130600 Pavir.4NG016400 Pavir.9NG077000 Pavir.7KG075000 Pavir.2KG544000 Pavir.3KG246900 Pavir.3KG415400 Pavir.2NG378500 Pavir.3KG068300 Pavir.8KG112600 Pavir.5KG515900 Pavir.J191100 Pavir.9KG457400 Pavir.9KG418500
Pavir.6KG062000 Pavir.1KG063000 Pavir.2KG512900 Pavir.1KG500200 Pavir.8KG023100 Pavir.8KG072900 Pavir.4NG126500 Pavir.8KG395100 Pavir.9NG329800 Pavir.1NG272300 Pavir.5NG550100 Pavir.J212600 Pavir.5NG295600 Pavir.6NG300500 Pavir.4KG300600 Pavir.4KG224800 Pavir.9NG488300 Pavir.6NG074200 Pavir.2NG516500 Pavir.1NG060100 Pavir.9KG550600 Pavir.5NG097300 Pavir.9NG026000 Pavir.9KG323500 Pavir.1NG074400
Pavir.4NG173600 Pavir.4NG006900 Pavir.3NG185900 Pavir.3KG375500 Pavir.8KG312900 Pavir.1KG252900 Pavir.9NG762000 Pavir.6KG384900 Pavir.9NG034600 Pavir.2KG420200 Pavir.7KG175500 Pavir.1KG140000 Pavir.3KG310900 Pavir.3KG461700 Pavir.2NG582200 Pavir.3NG084000 Pavir.9NG460600 Pavir.7NG263300 Pavir.9NG302700 Pavir.J317000 Pavir.1KG370500 Pavir.4KG107600 Pavir.8KG199800 Pavir.1NG476600 Pavir.1KG304000
Pavir.5NG384000 Pavir.1NG555900 Pavir.5KG431400 Pavir.8KG003400 Pavir.8NG162900 Pavir.1NG497100 Pavir.5NG529900 Pavir.2NG386800 Pavir.5NG585000 Pavir.J116200 Pavir.2KG463800 Pavir.7KG242700 Pavir.7KG374900 Pavir.J538700 Pavir.J102800 Pavir.1KG391900 Pavir.6NG199900 Pavir.9NG048100 Pavir.2NG511400 Pavir.1NG173100 Pavir.1NG238600 Pavir.9NG853700 Pavir.8KG070100 Pavir.6NG150800 Pavir.7NG013300
Pavir.7KG188500 Pavir.1KG283300 Pavir.1NG207200 Pavir.1NG133300 Pavir.6KG105900 Pavir.5KG515400 Pavir.6KG165500 Pavir.7KG259100 Pavir.3KG547900 Pavir.7KG252600 Pavir.8NG315700 Pavir.9NG779000 Pavir.3NG194300 Pavir.6KG299500 Pavir.3NG235300 Pavir.9KG498800 Pavir.5NG634400 Pavir.9NG366400 Pavir.9KG622500 Pavir.2NG628500 Pavir.7KG033500 Pavir.8NG057300 Pavir.9NG240400 Pavir.4NG136800 Pavir.9KG634800
Pavir.1KG332500 Pavir.4KG327500 Pavir.9KG618300 Pavir.J722900 Pavir.2KG439300 Pavir.9NG036000 Pavir.J591700 Pavir.3KG362200 Pavir.9KG066600 Pavir.6KG277500 Pavir.1NG373900 Pavir.9NG083400 Pavir.5NG181000 Pavir.5NG364100 Pavir.9KG465000 Pavir.3NG256400 Pavir.2NG298400 Pavir.J137500 Pavir.7NG165200 Pavir.9KG304700 Pavir.6NG182500 Pavir.2NG490600 Pavir.5NG027200 Pavir.2KG352400 Pavir.7NG079100
Pavir.2NG488600 Pavir.2NG000100 Pavir.9NG423100 Pavir.9KG600600 Pavir.8KG186800 Pavir.8NG168300 Pavir.5NG445500 Pavir.3KG075000 Pavir.8NG064300 Pavir.2KG499800 Pavir.2KG161900 Pavir.9KG165400 Pavir.7KG150400 Pavir.7NG039100 Pavir.5KG547600 Pavir.4KG399400 Pavir.4NG144500 Pavir.1NG496800 Pavir.6KG374000 Pavir.2NG504000 Pavir.9KG188500 Pavir.2KG034800 Pavir.9NG233200 Pavir.J228500 Pavir.1NG392000
Pavir.8KG111500 Pavir.9KG213200 Pavir.5KG366200 Pavir.4NG136000 Pavir.5KG576200 Pavir.7KG037300 Pavir.J473500 Pavir.5NG594000 Pavir.1NG272000 Pavir.2NG092600 Pavir.4KG247300 Pavir.4KG068900 Pavir.8KG160600 Pavir.3KG157700 Pavir.3KG493600 Pavir.6NG019600 Pavir.1KG324700 Pavir.9NG489800 Pavir.4NG289100 Pavir.7NG423600 Pavir.5KG568300 Pavir.4KG302100 Pavir.6NG303200 Pavir.4NG224300 Pavir.8KG300200

Regulon: Pavir.5KG425900 targets
